Regulon: Carubv10023699m.g targets
Species: Capsella rubella
Database: PlantRegMap
Method: promoter motif matches that lie in conserved elements or pass the FunTFBS conservation filter

Targets with a functional binding site (FunTFBS) (87):
Carubv10025302m.g, Carubv10017503m.g, Carubv10005570m.g, Carubv10028124m.g, Carubv10005959m.g, Carubv10010976m.g, Carubv10000915m.g, Carubv10014090m.g, Carubv10011155m.g, Carubv10018448m.g, Carubv10023130m.g, Carubv10024144m.g, Carubv10014974m.g, Carubv10018988m.g, Carubv10002530m.g, Carubv10020901m.g, Carubv10021044m.g, Carubv10026819m.g, Carubv10019099m.g, Carubv10027210m.g, Carubv10008381m.g, Carubv10013625m.g, Carubv10022495m.g, Carubv10015042m.g, Carubv10013792m.g,
Carubv10025113m.g, Carubv10024197m.g, Carubv10012284m.g, Carubv10015003m.g, Carubv10022776m.g, Carubv10023195m.g, Carubv10005004m.g, Carubv10013171m.g, Carubv10002178m.g, Carubv10021904m.g, Carubv10024760m.g, Carubv10015068m.g, Carubv10017032m.g, Carubv10010468m.g, Carubv10019401m.g, Carubv10013777m.g, Carubv10013365m.g, Carubv10007603m.g, Carubv10018670m.g, Carubv10019539m.g, Carubv10000921m.g, Carubv10008868m.g, Carubv10004286m.g, Carubv10022574m.g, Carubv10017609m.g,
Carubv10028423m.g, Carubv10024417m.g, Carubv10004770m.g, Carubv10016892m.g, Carubv10010367m.g, Carubv10013478m.g, Carubv10001400m.g, Carubv10025988m.g, Carubv10008086m.g, Carubv10020770m.g, Carubv10008781m.g, Carubv10014316m.g, Carubv10000836m.g, Carubv10007847m.g, Carubv10012297m.g, Carubv10009235m.g, Carubv10025415m.g, Carubv10025061m.g, Carubv10013229m.g, Carubv10002932m.g, Carubv10018259m.g, Carubv10004237m.g, Carubv10021871m.g, Carubv10000508m.g, Carubv10005890m.g,
Carubv10010037m.g, Carubv10007536m.g, Carubv10018870m.g, Carubv10004331m.g, Carubv10003876m.g, Carubv10022774m.g, Carubv10022783m.g, Carubv10001361m.g, Carubv10008630m.g, Carubv10026227m.g, Carubv10022824m.g, Carubv10009911m.g

Targets with a motif in a conserved element (343):
Carubv10000242m.g, Carubv10000310m.g, Carubv10000362m.g, Carubv10000404m.g, Carubv10000458m.g, Carubv10000488m.g, Carubv10000490m.g, Carubv10000643m.g, Carubv10000687m.g, Carubv10000940m.g, Carubv10000977m.g, Carubv10000983m.g, Carubv10001098m.g, Carubv10001172m.g, Carubv10001188m.g, Carubv10001313m.g, Carubv10001405m.g, Carubv10001487m.g, Carubv10001638m.g, Carubv10001721m.g, Carubv10001790m.g, Carubv10001831m.g, Carubv10002071m.g, Carubv10002124m.g, Carubv10002460m.g,
Carubv10002465m.g, Carubv10002469m.g, Carubv10002580m.g, Carubv10002652m.g, Carubv10003068m.g, Carubv10003204m.g, Carubv10003331m.g, Carubv10003475m.g, Carubv10003486m.g, Carubv10003515m.g, Carubv10003556m.g, Carubv10003595m.g, Carubv10003596m.g, Carubv10003710m.g, Carubv10003727m.g, Carubv10003758m.g, Carubv10003760m.g, Carubv10003931m.g, Carubv10004007m.g, Carubv10004023m.g, Carubv10004040m.g, Carubv10004117m.g, Carubv10004134m.g, Carubv10004216m.g, Carubv10004492m.g,
Carubv10004493m.g, Carubv10004652m.g, Carubv10004844m.g, Carubv10004937m.g, Carubv10004990m.g, Carubv10005355m.g, Carubv10005607m.g, Carubv10005615m.g, Carubv10005665m.g, Carubv10005672m.g, Carubv10005706m.g, Carubv10005728m.g, Carubv10005895m.g, Carubv10005985m.g, Carubv10006072m.g, Carubv10006222m.g, Carubv10006239m.g, Carubv10006423m.g, Carubv10006709m.g, Carubv10006710m.g, Carubv10006719m.g, Carubv10006853m.g, Carubv10006862m.g, Carubv10006974m.g, Carubv10006999m.g,
Carubv10007148m.g, Carubv10007293m.g, Carubv10007365m.g, Carubv10007444m.g, Carubv10007492m.g, Carubv10007507m.g, Carubv10007521m.g, Carubv10007731m.g, Carubv10008268m.g, Carubv10008319m.g, Carubv10008372m.g, Carubv10008453m.g, Carubv10008456m.g, Carubv10008479m.g, Carubv10008657m.g, Carubv10008690m.g, Carubv10008996m.g, Carubv10009341m.g, Carubv10009346m.g, Carubv10009454m.g, Carubv10009480m.g, Carubv10009549m.g, Carubv10009652m.g, Carubv10009664m.g, Carubv10009701m.g,
Carubv10009715m.g, Carubv10009762m.g, Carubv10009806m.g, Carubv10009844m.g, Carubv10009892m.g, Carubv10009904m.g, Carubv10009922m.g, Carubv10009960m.g, Carubv10009983m.g, Carubv10009998m.g, Carubv10010118m.g, Carubv10010177m.g, Carubv10010339m.g, Carubv10010366m.g, Carubv10010391m.g, Carubv10010469m.g, Carubv10010521m.g, Carubv10010610m.g, Carubv10010681m.g, Carubv10010757m.g, Carubv10010793m.g, Carubv10010850m.g, Carubv10011044m.g, Carubv10011161m.g, Carubv10011233m.g,
Carubv10011251m.g, Carubv10011254m.g, Carubv10011360m.g, Carubv10011435m.g, Carubv10011475m.g, Carubv10011524m.g, Carubv10011531m.g, Carubv10011564m.g, Carubv10011689m.g, Carubv10011763m.g, Carubv10011814m.g, Carubv10011860m.g, Carubv10011870m.g, Carubv10011873m.g, Carubv10011874m.g, Carubv10011926m.g, Carubv10011981m.g, Carubv10011992m.g, Carubv10011993m.g, Carubv10011999m.g, Carubv10012007m.g, Carubv10012029m.g, Carubv10012207m.g, Carubv10012232m.g, Carubv10012343m.g,
Carubv10012379m.g, Carubv10012446m.g, Carubv10012506m.g, Carubv10012574m.g, Carubv10012635m.g, Carubv10012642m.g, Carubv10012643m.g, Carubv10012757m.g, Carubv10012759m.g, Carubv10012760m.g, Carubv10012761m.g, Carubv10012836m.g, Carubv10012901m.g, Carubv10013038m.g, Carubv10013068m.g, Carubv10013156m.g, Carubv10013192m.g, Carubv10013336m.g, Carubv10013402m.g, Carubv10013515m.g, Carubv10013539m.g, Carubv10013711m.g, Carubv10013780m.g, Carubv10014007m.g, Carubv10014015m.g,
Carubv10014265m.g, Carubv10014408m.g, Carubv10014434m.g, Carubv10014462m.g, Carubv10014477m.g, Carubv10014610m.g, Carubv10014628m.g, Carubv10014812m.g, Carubv10014888m.g, Carubv10014939m.g, Carubv10014970m.g, Carubv10014987m.g, Carubv10015081m.g, Carubv10015224m.g, Carubv10015237m.g, Carubv10015239m.g, Carubv10015283m.g, Carubv10015321m.g, Carubv10015463m.g, Carubv10015464m.g, Carubv10015693m.g, Carubv10015745m.g, Carubv10016068m.g, Carubv10016242m.g, Carubv10016651m.g,
Carubv10016785m.g, Carubv10016806m.g, Carubv10016832m.g, Carubv10016962m.g, Carubv10016997m.g, Carubv10017290m.g, Carubv10017433m.g, Carubv10017483m.g, Carubv10017542m.g, Carubv10017641m.g, Carubv10017646m.g, Carubv10017704m.g, Carubv10017731m.g, Carubv10017960m.g, Carubv10018002m.g, Carubv10018151m.g, Carubv10018163m.g, Carubv10018271m.g, Carubv10018292m.g, Carubv10018315m.g, Carubv10018340m.g, Carubv10018417m.g, Carubv10018618m.g, Carubv10018681m.g, Carubv10018685m.g,
Carubv10018751m.g, Carubv10018867m.g, Carubv10018950m.g, Carubv10018972m.g, Carubv10019062m.g, Carubv10019163m.g, Carubv10019234m.g, Carubv10019246m.g, Carubv10019267m.g, Carubv10019272m.g, Carubv10019371m.g, Carubv10019507m.g, Carubv10019533m.g, Carubv10019617m.g, Carubv10019635m.g, Carubv10019674m.g, Carubv10019795m.g, Carubv10019921m.g, Carubv10020107m.g, Carubv10020269m.g, Carubv10020520m.g, Carubv10020606m.g, Carubv10020646m.g, Carubv10020695m.g, Carubv10020733m.g,
Carubv10020816m.g, Carubv10020845m.g, Carubv10021099m.g, Carubv10021262m.g, Carubv10021289m.g, Carubv10021451m.g, Carubv10021491m.g, Carubv10021603m.g, Carubv10021633m.g, Carubv10021643m.g, Carubv10021666m.g, Carubv10021841m.g, Carubv10021936m.g, Carubv10021954m.g, Carubv10022001m.g, Carubv10022083m.g, Carubv10022126m.g, Carubv10022154m.g, Carubv10022346m.g, Carubv10022421m.g, Carubv10022519m.g, Carubv10022636m.g, Carubv10022653m.g, Carubv10022799m.g, Carubv10022803m.g,
Carubv10022865m.g, Carubv10022866m.g, Carubv10023003m.g, Carubv10023133m.g, Carubv10023358m.g, Carubv10023386m.g, Carubv10023669m.g, Carubv10023673m.g, Carubv10023796m.g, Carubv10023901m.g, Carubv10024028m.g, Carubv10024094m.g, Carubv10024198m.g, Carubv10024250m.g, Carubv10024516m.g, Carubv10024681m.g, Carubv10024696m.g, Carubv10024700m.g, Carubv10024818m.g, Carubv10024871m.g, Carubv10024915m.g, Carubv10024936m.g, Carubv10025117m.g, Carubv10025156m.g, Carubv10025171m.g,
Carubv10025189m.g, Carubv10025210m.g, Carubv10025217m.g, Carubv10025350m.g, Carubv10025396m.g, Carubv10025452m.g, Carubv10025508m.g, Carubv10025602m.g, Carubv10025670m.g, Carubv10025942m.g, Carubv10026036m.g, Carubv10026076m.g, Carubv10026505m.g, Carubv10026700m.g, Carubv10026860m.g, Carubv10026905m.g, Carubv10026928m.g, Carubv10026939m.g, Carubv10026960m.g, Carubv10027021m.g, Carubv10027087m.g, Carubv10027187m.g, Carubv10027219m.g, Carubv10027361m.g, Carubv10027386m.g,
Carubv10027572m.g, Carubv10027640m.g, Carubv10027667m.g, Carubv10027704m.g, Carubv10027730m.g, Carubv10027943m.g, Carubv10027986m.g, Carubv10027999m.g, Carubv10028017m.g, Carubv10028282m.g, Carubv10028318m.g, Carubv10028392m.g, Carubv10028453m.g, Carubv10028484m.g, Carubv10028496m.g, Carubv10028571m.g, Carubv10028628m.g, Carubv10028649m.g
